Molybdopterin biosynthesis in Jeotgalibacillus malaysiensis

Class: Cofactor biosynthesis. Proteins placed by automatic annotation (unreviewed entries).

Member: molybdopterin molybdotransferase (EC 2.10.1.1). Genes: JMA_06700 (A0A0B5AMU3)
  adenylyl-molybdopterin + molybdate = Mo-molybdopterin + AMP + H(+) [RHEA:35047]
Member: GTP 3',8-cyclase (EC 4.1.99.22). Genes: moaA (JMA_06750, A0A0B5AMU8)
  GTP + AH2 + S-adenosyl-L-methionine = (8S)-3',8-cyclo-7,8-dihydroguanosine 5'-triphosphate + 5'-deoxyadenosine + L-methionine + A + H(+) [RHEA:49576]
Member: cyclic pyranopterin monophosphate synthase (EC 4.6.1.17). Genes: moaC (JMA_06690, A0A0B5AIT4)
  (8S)-3',8-cyclo-7,8-dihydroguanosine 5'-triphosphate = cyclic pyranopterin phosphate + diphosphate [RHEA:49580]
Other members. Genes: JMA_06730 (A0A0B5AHX3), JMA_06760 (A0A0B5AN79)
